F511_19562 targets
Dorcoceras hygrometricum, PlantRegMap

Method: promoter motif matches that lie in conserved elements or pass the FunTFBS conservation filter

Targets with a functional binding site (FunTFBS) (1):
F511_03107

Targets with a motif in a conserved element (24):
F511_18709, F511_03015, F511_25902, F511_40848, F511_28216, F511_07045, F511_02598, F511_00792, F511_06847, F511_29634, F511_06008, F511_42010, F511_01344, F511_18172, F511_27042, F511_05334, F511_31149, F511_21735, F511_25818, F511_02784, F511_22018, F511_04513, F511_27810, F511_03296
